# Cib1
Organism: Mus musculus (translated from human by orthology)
Evidence: text mining, prediction, high-throughput screens or automatic expansion of pathway diagrams; not curated as such by hand
Identifier: Q9Z0F4
Protein name: Calcium and integrin-binding protein 1

Text-mined or predicted regulation:
1. Transcription factors without a cited paper, each regulates transcription of Cib1: Cebpa, Ctcf, Egr1, Esr1, Fos, Foxa1, Foxp1, Gata2, Hnf4a, Mitf, Tfap2c [PAZAR, DoRothEA confidence D]; Ets1, Stat1 [HOCOMOCO, JASPAR, PAZAR, DoRothEA confidence C]